Triacylglycerol biosynthesis in Streptomyces agglomeratus

Class: Glycerolipid metabolism. Proteins placed by automatic annotation (unreviewed entries).

Member: diacylglycerol O-acyltransferase (EC 2.3.1.20). Genes: AS594_05110 (A0A1E5P375)
  an acyl-CoA + a 1,2-diacyl-sn-glycerol = a triacyl-sn-glycerol + CoA [RHEA:10868]
